EMBL GEMs Pedobacter suwonensis DSM 18130: Galactose metabolism
Organism: Pedobacter suwonensis DSM 18130
6 reactions and 4 genes.
The model file names no subsystems; reactions are grouped by the subsystem or pathway that their identifiers have in BiGG, VMH, KEGG or MetaCyc, so a group may be only a fragment of its pathway.

1. 6-phospho-beta-galactosidase (6PGALSZ)
   H2O + Lactose-6-phosphate → D-Glucose + D-Galactose 6-phosphate  (cytosol)
   Genes: WP_090983920.1

2. Galactose-6-phosphate isomerase (GAL6PI)
   D-Galactose 6-phosphate ⇌ D-Tagatose 6-phosphate  (cytosol)

3. Galactose 1 phosphate uridylyltransferase (GALT), EC 2.7.7.64
   Alpha-D-Galactose 1-phosphate + H+ + UTP ⇌ Diphosphate + UDPgalactose  (cytosol)
   Genes: DV942_RS22725

4. Raffinose galactohydrolase (RAFGH), EC 3.2.1.22
   H2O + Raffinose → D-Galactose + Sucrose  (cytosol)
   Genes: WP_090979991.1

5. Beta-glucuronidase (tryptophanyl) (GLCAASE3)
   H2O + Tryptophanyl-beta-D-glucuronide → D-Glucuronate + H+ + L-Tryptophan  (cytosol)
   Genes: DV942_RS03365

6. Glucuronosyltransferase (tryptophanyl) (GLCURT)
   L-Tryptophan + UDP-D-glucuronate ⇌ UDP + Tryptophanyl-beta-D-glucuronide  (cytosol)